Glycolysis/gluconeogenesis in Shewanella hanedai
Subsystem of Shewanella_hanedai_NWS_MAG_00004_testmultiplegenomes (TheMEMOLab/SalmonMicrobialGenomeAtlas_SMGA), a genome-scale metabolic model of Shewanella hanedai. It holds 14 reactions and 12 genes.

reaction | equation | compartment | EC | gene rule | PMID
alcohol dehydrogenase (ethanol) | Ethanol + Nicotinamide adenine dinucleotide <-> Acetaldehyde + proton + Nicotinamide adenine dinucleotide - reduced | cytosol | 1.1.1.1, 1.1.1.71 | Shewanella_hanedai_NWS_MAG_00004__testmultiplegenomes.RAST.CDS.2184 | -
Aldehyde Dehydrogenase (Acetaldehyde, NAD) | Acetaldehyde + Water + Nicotinamide adenine dinucleotide -> Acetate + 2 proton + Nicotinamide adenine dinucleotide - reduced | cytosol | 1.2.1.3, 1.2.1.5 | Shewanella_hanedai_NWS_MAG_00004__testmultiplegenomes.RAST.CDS.1314 | -
Acetyl Coenzyme A Synthetase | Acetate + ATP + Coenzyme A -> Acetyl-CoA + AMP + Diphosphate | cytosol | 6.2.1.1 | Shewanella_hanedai_NWS_MAG_00004__testmultiplegenomes.RAST.CDS.386 | -
pyruvate dehydrogenase (dihydrolipoamide) reversible | S-Acetyldihydrolipoamide + Coenzyme A <-> Acetyl-CoA + dihydrolipoamide | cytosol | 2.3.1.12, 2.3.1.168 | Shewanella_hanedai_NWS_MAG_00004__testmultiplegenomes.RAST.CDS.2146 | -
pyruvate dehydrogenase (dihydrolipoamide dehydrogenase) | dihydrolipoamide + Nicotinamide adenine dinucleotide -> proton + lipoamide + Nicotinamide adenine dinucleotide - reduced | cytosol | - | Shewanella_hanedai_NWS_MAG_00004__testmultiplegenomes.RAST.CDS.2147 or Shewanella_hanedai_NWS_MAG_00004__testmultiplegenomes.RAST.CDS.2147 | -
Enolase | D-Glycerate 2-phosphate <-> Water + Phosphoenolpyruvate | cytosol | 4.2.1.11 | Shewanella_hanedai_NWS_MAG_00004__testmultiplegenomes.RAST.CDS.991 | -
Fructose-Bisphosphate Aldolase | D-Fructose 1,6-bisphosphate <-> Dihydroxyacetone phosphate + Glyceraldehyde 3-phosphate | cytosol | 4.1.2.13 | Shewanella_hanedai_NWS_MAG_00004__testmultiplegenomes.RAST.CDS.1185 | -
Triose-Phosphate Isomerase | Dihydroxyacetone phosphate <-> Glyceraldehyde 3-phosphate | cytosol | 5.3.1.1 | Shewanella_hanedai_NWS_MAG_00004__testmultiplegenomes.RAST.CDS.2631 | -
Fructose-Bisphosphatase | D-Fructose 1,6-bisphosphate + Water -> D-Fructose 6-phosphate + hydrogenphosphate | cytosol | 3.1.3.11 | Shewanella_hanedai_NWS_MAG_00004__testmultiplegenomes.RAST.CDS.2626 | -
L-Lactate Dehydrogenase | L-lactate + Nicotinamide adenine dinucleotide <-> proton + Nicotinamide adenine dinucleotide - reduced + Pyruvate | cytosol | 1.1.1.27 | Shewanella_hanedai_NWS_MAG_00004__testmultiplegenomes.RAST.CDS.2401 | -
Phosphoglucomutase | D-Glucose 1-phosphate <-> D-Glucose 6-phosphate | cytosol | 5.4.2.2, 5.4.2.5, 5.4.2.8 | - | -
D-Glyceraldehyde:NAD+ Oxidoreductase Ec:1.2.1.3 | D-Glyceraldehyde + Water + Nicotinamide adenine dinucleotide <-> D-glycerate + 2 proton + Nicotinamide adenine dinucleotide - reduced | cytosol | - | Shewanella_hanedai_NWS_MAG_00004__testmultiplegenomes.RAST.CDS.1314 | -
Acylphosphatase | 3-Phospho-D-glyceroyl phosphate + Water -> 3-Phospho-D-glycerate + proton + hydrogenphosphate | cytosol | 3.6.1.7 | Shewanella_hanedai_NWS_MAG_00004__testmultiplegenomes.RAST.CDS.469 | -
Phosphoglycerate Kinase | 3-Phospho-D-glycerate + ATP <-> 3-Phospho-D-glyceroyl phosphate + ADP | cytosol | 2.7.2.3 | Shewanella_hanedai_NWS_MAG_00004__testmultiplegenomes.RAST.CDS.1186 | -

Genes: Shewanella_hanedai_NWS_MAG_00004__testmultiplegenomes.RAST.CDS.386, Shewanella_hanedai_NWS_MAG_00004__testmultiplegenomes.RAST.CDS.469, Shewanella_hanedai_NWS_MAG_00004__testmultiplegenomes.RAST.CDS.2184, Shewanella_hanedai_NWS_MAG_00004__testmultiplegenomes.RAST.CDS.1314, Shewanella_hanedai_NWS_MAG_00004__testmultiplegenomes.RAST.CDS.991, Shewanella_hanedai_NWS_MAG_00004__testmultiplegenomes.RAST.CDS.1185, Shewanella_hanedai_NWS_MAG_00004__testmultiplegenomes.RAST.CDS.2626, Shewanella_hanedai_NWS_MAG_00004__testmultiplegenomes.RAST.CDS.2401, Shewanella_hanedai_NWS_MAG_00004__testmultiplegenomes.RAST.CDS.2146, Shewanella_hanedai_NWS_MAG_00004__testmultiplegenomes.RAST.CDS.2147, Shewanella_hanedai_NWS_MAG_00004__testmultiplegenomes.RAST.CDS.1186, Shewanella_hanedai_NWS_MAG_00004__testmultiplegenomes.RAST.CDS.2631